Molybdopterin biosynthesis in Paraeggerthella hongkongensis

Class: Cofactor biosynthesis. Proteins placed by automatic annotation (unreviewed entries).

Member: molybdopterin molybdotransferase (EC 2.10.1.1). Genes: DMP08_06615 (A0A3N0B9Y2), DMP08_04420 (A0A3N0BHH5)
  adenylyl-molybdopterin + molybdate = Mo-molybdopterin + AMP + H(+) [RHEA:35047]
Member: GTP 3',8-cyclase (EC 4.1.99.22). Genes: moaA (DMP08_10670, A0A3N0AYQ1)
  GTP + AH2 + S-adenosyl-L-methionine = (8S)-3',8-cyclo-7,8-dihydroguanosine 5'-triphosphate + 5'-deoxyadenosine + L-methionine + A + H(+) [RHEA:49576]
Member: cyclic pyranopterin monophosphate synthase (EC 4.6.1.17). Genes: moaC (DMP08_10675, A0A3N0AZI2)
  (8S)-3',8-cyclo-7,8-dihydroguanosine 5'-triphosphate = cyclic pyranopterin phosphate + diphosphate [RHEA:49580]
